A KEGG organism pathway
Organism: Mycobacterium dioxanotrophicus (Prokaryotes > Bacteria > Actinomycetota > Mycobacterium)
Derived from the reference map by orthology, which does not show that the pathway is active here.

[Reactions]
2-Oxo-3-hydroxy-4-phosphobutanoate <=> O-Phospho-4-hydroxy-L-threonine. O-Phospho-4-hydroxy-L-threonine + 2-Oxoglutarate <=> 2-Oxo-3-hydroxy-4-phosphobutanoate + L-Glutamate (R05085, EC 2.6.1.52). Catalysed by phosphoserine aminotransferase: BTO20_29730.
Pyridoxine phosphate => Pyridoxal phosphate. Pyridoxine phosphate + Oxygen <=> Hydrogen peroxide + Pyridoxal phosphate (R00278, EC 1.4.3.5). Catalysed by pyridoxamine 5'-phosphate oxidase: BTO20_29685.
D-Ribose 5-phosphate + D-Glyceraldehyde 3-phosphate + L-Glutamine => Pyridoxal phosphate. D-Ribose 5-phosphate + D-Glyceraldehyde 3-phosphate + L-Glutamine <=> Pyridoxal phosphate + L-Glutamate + 3 H2O + Orthophosphate (R10089, EC 4.3.3.6). Catalysed by pyridoxal 5'-phosphate synthase pdxS subunit: BTO20_19325, BTO20_34555; pyridoxal 5'-phosphate synthase pdxT subunit: BTO20_19315.
O-Phospho-4-hydroxy-L-threonine => 4-Hydroxy-L-threonine. O-Phospho-4-hydroxy-L-threonine + H2O <=> 4-Hydroxy-L-threonine + Orthophosphate (R05086, EC 4.2.3.1). Catalysed by threonine synthase: BTO20_09795.
Pyridoxine <=> Pyridoxal. Pyridoxine + NADP+ <=> Pyridoxal + NADPH + H+ (R01708, EC 1.1.1.65). Catalysed by pyridoxine 4-dehydrogenase: BTO20_24275, BTO20_03205.
Pyridoxal => Pyridoxal phosphate. ATP + Pyridoxal <=> ADP + Pyridoxal phosphate (R00174, EC 2.7.1.35). Catalysed by pyridoxine kinase: BTO20_17295.
Pyridoxine <=> Pyridoxal. Pyridoxine + Oxygen <=> Pyridoxal + Hydrogen peroxide (R01711, EC 1.4.3.5). Catalysed by pyridoxamine 5'-phosphate oxidase: BTO20_29685.
Pyridoxine => Pyridoxine phosphate. ATP + Pyridoxine <=> ADP + Pyridoxine phosphate (R01909, EC 2.7.1.35). Catalysed by pyridoxine kinase: BTO20_17295.
Pyridoxamine phosphate => Pyridoxal phosphate. Pyridoxamine phosphate + H2O + Oxygen <=> Pyridoxal phosphate + Ammonia + Hydrogen peroxide (R00277, EC 1.4.3.5). Catalysed by pyridoxamine 5'-phosphate oxidase: BTO20_29685.
Pyridoxamine <=> Pyridoxal. Pyridoxamine + H2O + Oxygen <=> Pyridoxal + Ammonia + Hydrogen peroxide (R01710, EC 1.4.3.5). Catalysed by pyridoxamine 5'-phosphate oxidase: BTO20_29685.
Pyridoxamine => Pyridoxamine phosphate. ATP + Pyridoxamine <=> ADP + Pyridoxamine phosphate (R02493, EC 2.7.1.35). Catalysed by pyridoxine kinase: BTO20_17295.

This pathway is Vitamin B6 metabolism - Mycobacterium dioxanotrophicus.
KEGG pathway mdx00750
Class: Metabolism > Metabolism of cofactors and vitamins

[Modules complete in this genome]
Pyridoxal phosphate biosynthesis, R5P + glyceraldehyde-3P + glutamine => pyridoxal-P (M00916)
